# Coenzyme metabolism > tetrahydrofolate metabolism > folyl-polyglutamate synthetase

Organism: Panicum hallii
Source: MapMan bin assignment (PLAZA 5.0)

Genes assigned to this bin (2):
- Pahal.9G635300
- Pahal.9G197700

Identifier: 7.5.6
Parent bin: Coenzyme metabolism > tetrahydrofolate metabolism
